A KEGG organism pathway
Organism: Pseudomonas viridinivis (Prokaryotes > Bacteria > other Gammaproteobacteria > Pseudomonas)
The steps and any description are KEGG's general ones. This genome's genes are matched to them by orthology.
Only part of this genome's gene assignments is listed here.

Genes
- flgB (AABC73_08365): flagellar basal-body rod protein FlgB [K02387]
- flgC (AABC73_08370): flagellar basal-body rod protein FlgC [K02388]
- flgH (AABC73_08410): flagellar L-ring protein FlgH [K02393]
- flhA (AABC73_08650): flagellar biosynthesis protein FlhA [K02400]
- fliE (AABC73_08560): flagellar hook-basal body complex protein FliE [K02408]
- fliI (AABC73_08580): flagellum-specific ATP synthase [K02412; EC 7.4.2.8]
- fliM (AABC73_08615): flagellar motor switch protein FliM [K02416]
- fliP (AABC73_08630): flagellar biosynthesis protein FliP [K02419]
- rpoD (AABC73_26215): RNA polymerase primary sigma factor [K03086]
- fleQ (AABC73_08545): sigma-54 dependent transcriptional regulator, flagellar regulatory protein [K10941]

This pathway is Flagellar assembly - Pseudomonas viridinivis.
KEGG pathway pvii02040
Class: Cellular Processes > Cell motility
